# Photosynthesis > photophosphorylation > photosystem II > repair and reassembly cycle > repair factor (PPL1)

Organism: Oryza sativa ssp. japonica
Source: MapMan bin assignment (PLAZA 5.0)

Genes assigned to this bin (2):
- LOC4345346 (psbP-like protein 1, chloroplastic)
- Os10g0461100

Identifier: 1.1.1.4.4
Parent bin: Photosynthesis > photophosphorylation > photosystem II > repair and reassembly cycle
